L-valine degradation in Pseudomonas pohangensis

Class: Amino-acid degradation. Proteins placed by automatic annotation (unreviewed entries).

Member: 3-hydroxyisobutyrate dehydrogenase (EC 1.1.1.31). Genes: SAMN05216296_0951 (A0A1H2ENU1)
  3-hydroxy-2-methylpropanoate + NAD(+) = 2-methyl-3-oxopropanoate + NADH + H(+) [RHEA:17681]
